Organism: Schrenkiella parvula
Source: MapMan bin assignment (PLAZA 5.0)

Catalytic subunit REV3 (1):
Sp5g22500

Processivity subunit REV7 (1):
Sp1g14740

MapMan bin: DNA damage response > DNA repair polymerase activities > DNA polymerase zeta heterodimer
Identifier: 14.2.6
Parent bin: DNA damage response > DNA repair polymerase activities
Child terms with annotated genes: DNA damage response > DNA repair polymerase activities > DNA polymerase zeta heterodimer > catalytic subunit REV3 (1); DNA damage response > DNA repair polymerase activities > DNA polymerase zeta heterodimer > processivity subunit REV7 (1)
